Organism: Austrofundulus limnaeus. Proteins placed by automatic annotation (unreviewed entries).

Member: gluconokinase (EC 2.7.1.12). Genes: LOC106526213 (A0A2I4C8A6)
  D-gluconate + ATP = 6-phospho-D-gluconate + ADP + H(+) [RHEA:19433]

Pathway: D-gluconate degradation (carbohydrate acid metabolism) in Austrofundulus limnaeus.
